A KEGG organism pathway
Organism: Streptomyces qaidamensis (Prokaryotes > Bacteria > Actinomycetota > Streptomyces)
Genes are placed on KEGG's reference pathway by orthology. The organism may not use every step.

## Genes
* A4E84_07440: preprotein translocase subunit SecD [K03072]
* A4E84_01565: protein translocase subunit SecDF [K12257]
* A4E84_07435: preprotein translocase subunit SecF [K03074]
* A4E84_24125: preprotein translocase subunit SecE [K03073]
* A4E84_09905: preprotein translocase subunit SecG [K03075]
* A4E84_24360: preprotein translocase subunit SecY [K03076]
* A4E84_07445: preprotein translocase, YajC subunit [K03210]
* A4E84_15080: hypothetical protein [K03217]
* A4E84_20055: membrane protein insertase YidC [K03217]
* A4E84_15780: preprotein translocase subunit SecA [K03070; EC 7.4.2.8]
* A4E84_28610: signal recognition particle-docking protein FtsY [K03110]
* A4E84_28640: signal recognition particle protein [K03106; EC 3.6.5.4]
* A4E84_04835: hypothetical protein [K03116]
* A4E84_08140: preprotein translocase subunit TatA [K03116]
* A4E84_31180: hypothetical protein [K03116]
* A4E84_32530: hypothetical protein [K03116]
* A4E84_26410: preprotein translocase [K03117]
* A4E84_08135: twin arginine-targeting protein translocase TatC [K03118]

Name of this pathway: Bacterial secretion system - Streptomyces qaidamensis
KEGG pathway stsi03070
Class: Environmental Information Processing > Membrane transport

Gram-negative bacteria secrete a wide range of proteins whose functions include biogenesis of organelles, such as pilli and flagella, nutrient acquisition, virulence, and efflux of drugs and other toxins. Six distinct secretion systems have been shown to mediate protein export through the inner and outer membranes of Gram-negative bacteria. These pathways are highly conserved throughout the Gram-negative bacterial species. In Gram-positive bacteria, secreted proteins are commonly translocated across the single membrane by the Sec pathway or the two-arginine (Tat) pathway.
